RNA biosynthesis > RNA polymerase II-dependent transcription > transcription elongation > ELONGATOR transcription elongation complex > component ELP2
Oryza sativa Japonica Group, MapMan bin assignment (MapMan store resource 541)

Identifier: 15.3.5.2.2
Parent bin: RNA biosynthesis > RNA polymerase II-dependent transcription > transcription elongation > ELONGATOR transcription elongation complex

Genes assigned to this bin (1):
- LOC4345916 (elongator complex protein 2)
